# Two-component system - Rubrobacter tropicus
KEGG pathway rub02020
Organism: Rubrobacter tropicus (Prokaryotes > Bacteria > Actinomycetota > Rubrobacter)
The steps and any description are KEGG's general ones. This genome's genes are matched to them by orthology.
Class: Environmental Information Processing > Signal transduction

Two-component signal transduction systems enable bacteria to sense, respond, and adapt to changes in their environment or in their intracellular state. Each two-component system consists of a sensor protein-histidine kinase (HK) and a response regulator (RR). In the prototypical two-component pathway, the sensor HK phosphorylates its own conserved His residue in response to a signal(s) in the environment. Subsequently, the phosphoryl group of HK is transferred onto a specific Asp residue on the RR. The activated RR can then effect changes in cellular physiology, often by regulating gene expression. Two-component pathways thus often enable cells to sense and respond to stimuli by inducing changes in transcription.

Interactions and regulation (reference wiring, genes placed by orthology):
- Orthophosphate is linked to GBA63_02555 [phoR] (relation type not given).
- Orthophosphate is linked to GBA63_02480 [senX3] (relation type not given).
- GBA63_02480 [senX3] activates GBA63_02485 [regX3] by phosphorylation.
- GBA63_02485 [regX3] induces expression of GBA63_21895 [ALP], pstS and GBA63_02480 [senX3].
- GBA63_12165 [desK]/GBA63_12170 [desK] activates GBA63_12160 [desR] by phosphorylation.
- GBA63_15475 [liaR] induces expression of GBA63_15475 [liaR].
- Oxygen is linked to GBA63_16840 [resE] (relation type not given).
- GBA63_06100 [vicK]/GBA63_20985 [vicK] activates GBA63_16845 [vicR] by phosphorylation.
- GBA63_06105 [mtrA] induces expression of dnaA.

Genes:
- GBA63_02555: HAMP domain-containing protein [K07636; EC 2.7.13.3]
- GBA63_21895: alkaline phosphatase [K01077; EC 3.1.3.1]
- GBA63_17860: phosphodiesterase [K01113; EC 3.1.3.1]
- [EC:3.1.3.1]
- GBA63_20740: twin-arginine translocation signal domain-containing protein [K01113; EC 3.1.3.1]
- GBA63_02480: GHKL domain-containing protein [K07768; EC 2.7.13.3]
- GBA63_02485: response regulator [K07776]
- pstS (GBA63_06320): phosphate ABC transporter substrate-binding protein PstS family protein [K02040]
- GBA63_10080: FliA/WhiG family RNA polymerase sigma factor [K02405]
- GBA63_19590: sigma-70 family RNA polymerase sigma factor [K02405]
- GBA63_16840: HAMP domain-containing protein [K07651; EC 2.7.13.3]
- GBA63_06100: HAMP domain-containing protein [K07652; EC 2.7.13.3]
- GBA63_20985: hypothetical protein [K07652; EC 2.7.13.3]
- GBA63_16845: response regulator [K07668]
- GBA63_06105: response regulator [K07670]
- dnaA (GBA63_00005): chromosomal replication initiator protein DnaA [K02313]
- GBA63_16775: D-alanyl-D-alanine carboxypeptidase family protein [K07260; EC 3.4.17.14]
- GBA63_19145: ATP-binding cassette domain-containing protein [K20490]
- GBA63_08545: hypothetical protein [K05966; EC 2.4.2.52]
- GBA63_08415: NAD-dependent malic enzyme [K00027; EC 1.1.1.38]
- GBA63_16190: NAD-dependent malic enzyme [K00027; EC 1.1.1.38]
- GBA63_20705: MFS transporter [K08177]
- GBA63_10615: nitrate reductase subunit alpha [K00370; EC 1.7.5.1, 1.7.99.-]
- GBA63_19395: nitrate reductase subunit alpha [K00370; EC 1.7.5.1, 1.7.99.-]
- narH (GBA63_10610): nitrate reductase subunit beta [K00371; EC 1.7.5.1, 1.7.99.-]
- narH (GBA63_19390): nitrate reductase subunit beta [K00371; EC 1.7.5.1, 1.7.99.-]
- narI (GBA63_10600): respiratory nitrate reductase subunit gamma [K00374; EC 1.7.5.1, 1.7.99.-]
- narI (GBA63_19380): respiratory nitrate reductase subunit gamma [K00374; EC 1.7.5.1, 1.7.99.-]
- narJ (GBA63_19385): nitrate reductase molybdenum cofactor assembly chaperone [K00373]
- GBA63_21160: PAS domain S-box protein [K07675; EC 2.7.13.3]
- GBA63_12165: hypothetical protein [K07778; EC 2.7.13.3]
- GBA63_12170: sensor histidine kinase [K07778; EC 2.7.13.3]
- GBA63_12160: response regulator [K07693]
- GBA63_15475: response regulator [K11618]
- GBA63_08525: glutamine synthetase [K01915; EC 6.3.1.2]
- GBA63_21555: glutamine synthetase [K01915; EC 6.3.1.2]
- GBA63_03570: acetyl-CoA C-acetyltransferase [K00626; EC 2.3.1.9]
- GBA63_04525: acetyl-CoA C-acyltransferase [K00626; EC 2.3.1.9]
- GBA63_10120: prepilin-type N-terminal cleavage/methylation domain-containing protein [K02650]
- GBA63_14595: prepilin-type N-terminal cleavage/methylation domain-containing protein [K02650]
- GBA63_15760: PAS domain-containing protein [K13924; EC 2.1.1.80, 3.1.1.61]
- GBA63_15755: chemotaxis protein CheB [K03412; EC 3.1.1.61, 3.5.1.44]
- GBA63_02365: helix-turn-helix domain-containing protein [K10914]
- GBA63_07945: cyclic nucleotide-binding domain-containing protein [K10914]
- GBA63_15820: cyclic nucleotide-binding domain-containing protein [K10914]
- GBA63_17640: cyclic nucleotide-binding domain-containing protein [K10914]
- GBA63_17760: cyclic nucleotide-binding domain-containing protein [K10914]
- GBA63_19425: helix-turn-helix domain-containing protein [K10914]
- GBA63_19520: cyclic nucleotide-binding domain-containing protein [K10914]
- GBA63_16700: cytochrome BD quinol oxidase subunit I [K00425; EC 7.1.1.7]
- GBA63_18060: cytochrome ubiquinol oxidase subunit I [K00425; EC 7.1.1.7]
- cydB (GBA63_18055): cytochrome d ubiquinol oxidase subunit II [K00426; EC 7.1.1.7]
- GBA63_13610: low molecular weight phosphotyrosine protein phosphatase [K25307; EC 3.1.3.48]
- GBA63_03140: cellulase family glycosylhydrolase [K01179; EC 3.2.1.4]
